Organism: Caenorhabditis elegans
EC: 6.3.5.1

Reactions catalysed:
Nicotinic acid adenine dinucleotide + Adenosine triphosphate + Water + L-Glutamine => NAD + Adenosine monophosphate + Pyrophosphate + L-Glutamic acid

Enzyme or complex: Glutamine-dependent NAD(+) synthetase (qns-1, UniProt Q9XXK6)